One subsystem of EMBL GEMs Rhodanobacter denitrificans 2APBS1, a genome-scale metabolic model of Rhodanobacter denitrificans 2APBS1: 4 reactions and 1 gene.
The model file names no subsystems; reactions are grouped by the subsystem or pathway that their identifiers have in BiGG, VMH, KEGG or MetaCyc, so a group may be only a fragment of its pathway.

reaction | equation | compartment | EC | gene rule | PMID
Benzoylsuccinyl-CoA thiolase | Coenzyme A + 4 H+ + O-Succinylbenzoyl-CoA <-> Succinyl-CoA + Benzoyl-CoA | cytosol | - | - | -
Benzaldehyde dehydrogenase | H2O + Nicotinamide adenine dinucleotide + Benzaldehyde -> 2 H+ + Nicotinamide adenine dinucleotide - reduced + Benzoate | cytosol | 1.2.1.29 | WP_015447966.1 | -
Benzoate CoA ligase | ATP + Coenzyme A + 4 H+ + Benzoate -> AMP + Diphosphate + Benzoyl-CoA | cytosol | 6.2.1.25 | - | -
VNDH 2 | H2O + Nicotinamide adenine dinucleotide + 4-Hydroxybenzaldehyde -> 4-Hydroxybenzoate + 2 H+ + Nicotinamide adenine dinucleotide - reduced | cytosol | 1.2.1.64 | WP_015447966.1 | -

Subsystem: Aromatic Compound degradation